Sulfur metabolism in Paracoccus chinensis CGMCC 1 7655
Subsystem of EMBL GEMs Paracoccus chinensis CGMCC 1 7655, a genome-scale metabolic model of Paracoccus chinensis CGMCC 1 7655. It holds 4 reactions and 4 genes.
The model file names no subsystems; reactions are grouped by the subsystem or pathway that their identifiers have in BiGG, VMH, KEGG or MetaCyc, so a group may be only a fragment of its pathway.

1. Adenosine 5'-phosphosulfate reductase;, EC 1.8.4.10
   Adenosine 5'-phosphosulfate + Reduced thioredoxin => AMP + 2 H+ + Sulfite + Oxidized thioredoxin  (cytosol)
   Genes: WP_090751933.1

2. Sulfite reductase (NADPH2), EC 1.8.1.2
   5 H+ + 3 NADPH + Sulfite => 3 H2O + Hydrogen sulfide + 3 NADP+  (cytosol)
   Genes: WP_090751935.1 and WP_090757163.1

3. FMNH2 dependent monooxygenase
   Reduced FMN + O2 + Taurine => Aminoacetaldehyde + FMN + H+ + H2O + Sulfite  (cytosol)

4. Aminoacetaldehyde oxidation
   Aminoacetaldehyde + H2O + NAD+ => Glycine + 2 H+ + NADH  (cytosol)
   Genes: WP_090756665.1